Pathway: Aminobenzoate degradation - Pectobacterium polaris
KEGG pathway ppoa00627
Organism: Pectobacterium polaris (Prokaryotes > Bacteria > Enterobacteria > Pectobacterium)
The steps and any description are KEGG's general ones. This genome's genes are matched to them by orthology.
Only part of this genome's gene assignments is listed here.
Class: Metabolism > Xenobiotics biodegradation and metabolism

Reactions
- Benzoyl phosphate => Benzoate. Benzoyl phosphate + H2O <=> Benzoate + Orthophosphate (R01421, EC 3.6.1.7). Catalysed by acylphosphatase: BJK05_07990.
- Phenol => 4-Hydroxybenzoate. 4-Hydroxybenzoate <=> Phenol + CO2 (R01238, EC 4.1.1.61). Catalysed by flavin prenyltransferase: BJK05_09190.
